# Ascorbate and aldarate metabolism - Chitiniphilus purpureus
KEGG pathway chic00053
Organism: Chitiniphilus purpureus (Prokaryotes > Bacteria > Betaproteobacteria > Chitiniphilus)
Projected from a reference pathway through KEGG orthologs, so not all of it need apply to this organism.
Only part of this genome's gene assignments is listed here.
Class: Metabolism > Carbohydrate metabolism

## UDP-GlcA/GalA biosynthesis, UDP-Glc => UDP-GlcA => UDP-GalA (module M00999, complete in this genome)
1. UDP-glucose => UDP-glucuronate. UDP-glucose + H2O + 2 NAD+ <=> UDP-glucuronate + 2 NADH + 2 H+ (R00286, EC 1.1.1.22). Catalysed by UDPglucose 6-dehydrogenase: N8I74_10365.
2. UDP-glucuronate <=> UDP-D-galacturonate (R01385, EC 5.1.3.6). Catalysed by UDP-glucuronate 4-epimerase: N8I74_00735.

## Modules complete in this genome
* UDP-GlcA/GalA biosynthesis, UDP-Glc => UDP-GlcA => UDP-GalA (M00999)
